Organism: Vaccinium macrocarpon
Source: MapMan bin assignment (PLAZA 5.0)

Genes assigned to this bin (1):
- vmacro06509

MapMan bin: Protein biosynthesis > mRNA quality control > NMD Nonsense-Mediated Decay > SMG1C protein kinase complex > component SMG9
Identifier: 17.3.2.2.3
Parent bin: Protein biosynthesis > mRNA quality control > NMD Nonsense-Mediated Decay > SMG1C protein kinase complex
